# A6HAU1
Organism: Rattus norvegicus (translated from human by orthology)
Evidence: text mining, prediction, high-throughput screens or automatic expansion of pathway diagrams; not curated as such by hand
Identifier: A6HAU1

Text-mined or predicted regulation:
1. Transcription factors without a cited paper, each regulates transcription of A6HAU1: A0A8I5ZMQ8, A6IHU9, Egr1, Esr1, Fos, Foxa1, Gata3, Hnf4a, Tfap2c, Tp53 [PAZAR, DoRothEA confidence D]; Clock [ReMap, DoRothEA confidence D]